Proline degradation in Halothiobacillus neapolitanus c2

Genome GCF_000024765.1 (Gammaproteobacteria); 1 of 2 orthologous groups present.

- AdhE, Succinate-semialdehyde dehydrogenase (COG1012; EC 1.2.1.16): HNEAP_RS10980 (WP_012825050.1, 456 aa), HNEAP_RS11805 (WP_012825208.1, 504 aa), HNEAP_RS11825 (WP_012825212.1, 495 aa), HNEAP_RS11830 (WP_012825213.1, 486 aa)
Not found in this genome: PutA (COG0506)
